Propanoyl-CoA degradation in Leishmania martiniquensis

Class: Metabolic intermediate metabolism. Proteins placed by automatic annotation (unreviewed entries).

Sub-pathway: succinyl-CoA from propanoyl-CoA
Step 1 of 3: propionyl-CoA carboxylase (EC 6.4.1.3). Genes: LSCM1_08142 (A0A836L4C8)
  propanoyl-CoA + hydrogencarbonate + ATP = (S)-methylmalonyl-CoA + ADP + phosphate + H(+) [RHEA:23720]
